MapMan bin: Multi-process regulation > Programmed Cell Death (PCD) system > vacuole-mediated cell death
Species: Punica granatum
Database: MapMan bin assignment (PLAZA 5.0)
Identifier: 27.2.4
Parent bin: Multi-process regulation > Programmed Cell Death (PCD) system
Child terms with annotated genes: Multi-process regulation > Programmed Cell Death (PCD) system > vacuole-mediated cell death > cysteine proteinase (VPE) (6); Multi-process regulation > Programmed Cell Death (PCD) system > vacuole-mediated cell death > metacaspase-like regulator (MCP1) (4); Multi-process regulation > Programmed Cell Death (PCD) system > vacuole-mediated cell death > metacaspase-like regulator (MCP2) (2); Multi-process regulation > Programmed Cell Death (PCD) system > vacuole-mediated cell death > cysteine protease (XCP) (1)

Multi-process regulation > Programmed Cell Death (PCD) system > vacuole-mediated cell death > cysteine proteinase (VPE) (6):
- PGR031G3549
- PGR042G2395
- PGR031G2111
- PGR031G0810
- PGR044G1704
- PGR044G2372

Multi-process regulation > Programmed Cell Death (PCD) system > vacuole-mediated cell death > metacaspase-like regulator (MCP1) (4):
PGR042G1848, PGR142G0653, PGR142G3904, PGR142G4465

Multi-process regulation > Programmed Cell Death (PCD) system > vacuole-mediated cell death > metacaspase-like regulator (MCP2) (2):
PGR042G3174, PGR031G3914

Multi-process regulation > Programmed Cell Death (PCD) system > vacuole-mediated cell death > cysteine protease (XCP) (1):
- PGR031G3258
